MapMan bin: Protein translocation > chloroplast > inner envelope TIC translocation system > AAA-ATPase motor complex > FtsH12-FtsHi subcomplex
Species: Manihot esculenta
Database: MapMan bin assignment (MapMan store resource 540)
Identifier: 23.1.3.4.1
Parent bin: Protein translocation > chloroplast > inner envelope TIC translocation system > AAA-ATPase motor complex
Child terms with annotated genes: Protein translocation > chloroplast > inner envelope TIC translocation system > AAA-ATPase motor complex > FtsH12-FtsHi subcomplex > component FtsH12 (1); Protein translocation > chloroplast > inner envelope TIC translocation system > AAA-ATPase motor complex > FtsH12-FtsHi subcomplex > component FtsHi (3)

Protein translocation > chloroplast > inner envelope TIC translocation system > AAA-ATPase motor complex > FtsH12-FtsHi subcomplex > component FtsH12 (1):
LOC110618059

Protein translocation > chloroplast > inner envelope TIC translocation system > AAA-ATPase motor complex > FtsH12-FtsHi subcomplex > component FtsHi (3):
LOC110627144, LOC110609336, LOC110629214
